DTTP biosynthesis in Capitella teleta

Class: Pyrimidine metabolism. Proteins placed by automatic annotation (unreviewed entries).

Member: thymidylate synthase (EC 2.1.1.45). Genes: CapteG148645 (R7V2Q2)
  dUMP + (6R)-5,10-methylene-5,6,7,8-tetrahydrofolate = 7,8-dihydrofolate + dTMP [RHEA:12104]
